UTP and CTP dephosphorylation I in Fragilariopsis cylindrus
Subsystem of 16bestgem Fragilariopsis cylindrus, a genome-scale metabolic model of Fragilariopsis cylindrus. It holds 5 reactions and 21 genes.

- ATP + UTP + L-glutamine + H2O => 2 H+ + ADP + phosphate + CTP + L-glutamate in the cytosol. CTP synthase, encoded by (FRACYDRAFT_228514) or (FRACYDRAFT_226043) or (FRACYDRAFT_248345) or (FRACYDRAFT_226043 and FRACYDRAFT_228514).
- UDP + H2O => phosphate + UMP + H+ in the cytosol. UDP diphosphohydrolase, encoded by (FRACYDRAFT_178727) or (FRACYDRAFT_186232) or (FRACYDRAFT_177693) or (FRACYDRAFT_235751) or (FRACYDRAFT_186707 and FRACYDRAFT_235751) or (FRACYDRAFT_162205) or (FRACYDRAFT_262342).
- UMP + H2O => uridine + phosphate in the cytosol. Uridine 5'-monophosphate phosphohydrolase, encoded by (FRACYDRAFT_206304) or (FRACYDRAFT_233128) or (FRACYDRAFT_185046) or (FRACYDRAFT_263138) or (FRACYDRAFT_237775) or (FRACYDRAFT_278446 and FRACYDRAFT_169745 and FRACYDRAFT_197204 and FRACYDRAFT_200749 and FRACYDRAFT_188013) or (FRACYDRAFT_168304).
- CDP + H2O => phosphate + CMP + H+ in the cytosol. CDP diphosphohydrolase, encoded by (FRACYDRAFT_178727) or (FRACYDRAFT_186232) or (FRACYDRAFT_177693) or (FRACYDRAFT_235751) or (FRACYDRAFT_186707 and FRACYDRAFT_235751) or (FRACYDRAFT_162205) or (FRACYDRAFT_262342).
- CMP + H2O => cytidine + phosphate in the cytosol. Cytidine-5'-monophosphate phosphohydrolase, encoded by (FRACYDRAFT_233128) or (FRACYDRAFT_206304) or (FRACYDRAFT_185046) or (FRACYDRAFT_263138) or (FRACYDRAFT_237775) or (FRACYDRAFT_278446 and FRACYDRAFT_169745 and FRACYDRAFT_197204 and FRACYDRAFT_200749 and FRACYDRAFT_188013) or (FRACYDRAFT_168304).